Protein biosynthesis > ribosome biogenesis > small ribosomal subunit (SSU) > SSU processome > pre-40S ribosomal subunit nuclear assembly > UtpA module > assembly factor (UTP10)
Vaccinium macrocarpon, MapMan bin assignment (PLAZA 5.0)

Identifier: 17.1.3.2.1.2.2
Parent bin: Protein biosynthesis > ribosome biogenesis > small ribosomal subunit (SSU) > SSU processome > pre-40S ribosomal subunit nuclear assembly > UtpA module

Genes assigned to this bin (1):
- vmacro06834
